A KEGG organism pathway
Organism: Propithecus coquereli (Coquerel's sifaka) (Eukaryotes > Animals > Mammals > Primates)
The steps and any description are KEGG's general ones. This genome's genes are matched to them by orthology.

Reaction sequence 1:
Step 1: Acetyl-[acyl-carrier protein] + Malonyl-[acyl-carrier protein] => Acetoacetyl-[acp]. Acetyl-[acyl-carrier protein] + Malonyl-[acyl-carrier protein] <=> Acetoacetyl-[acp] + CO2 + Acyl-carrier protein (R04355, EC 2.3.1.179, 2.3.1.85). Catalysed by fatty acid synthase, animal type: FASN (105820046); 3-oxoacyl-[acyl-carrier-protein] synthase II: OXSM (105810552).
Step 2: Acetoacetyl-[acp] <=> (3R)-3-Hydroxybutanoyl-[acyl-carrier protein]. (3R)-3-Hydroxybutanoyl-[acyl-carrier protein] + NADP+ <=> Acetoacetyl-[acp] + NADPH + H+ (R04533, EC 2.3.1.85, 1.1.1.-). Catalysed by fatty acid synthase, animal type: FASN; carbonyl reductase 4 / 3-oxoacyl-[acyl-carrier protein] reductase beta subunit: CBR4 (105820594).
Step 3: (3R)-3-Hydroxybutanoyl-[acyl-carrier protein] <=> But-2-enoyl-[acyl-carrier protein]. (3R)-3-Hydroxybutanoyl-[acyl-carrier protein] <=> But-2-enoyl-[acyl-carrier protein] + H2O (R04428, EC 2.3.1.85, 4.2.1.-). Catalysed by fatty acid synthase, animal type: FASN; 3-hydroxyacyl-thioester dehydratase, animal type: RPP14 (105805890).
Step 4: But-2-enoyl-[acyl-carrier protein] <=> Butyryl-[acp]. Butyryl-[acp] + NADP+ <=> But-2-enoyl-[acyl-carrier protein] + NADPH + H+ (R04430, EC 2.3.1.85, 1.3.1.-). Catalysed by fatty acid synthase, animal type: FASN; mitochondrial enoyl-[acyl-carrier protein] reductase / trans-2-enoyl-CoA reductase: MECR (105811704).
Step 5: Butyryl-[acp] + Malonyl-[acyl-carrier protein] => 3-Oxohexanoyl-[acp]. Butyryl-[acp] + Malonyl-[acyl-carrier protein] <=> 3-Oxohexanoyl-[acp] + CO2 + Acyl-carrier protein (R04952, EC 2.3.1.179, 2.3.1.85). Catalysed by fatty acid synthase, animal type: FASN; 3-oxoacyl-[acyl-carrier-protein] synthase II: OXSM.
Step 6: 3-Oxohexanoyl-[acp] <=> (3R)-3-Hydroxyhexanoyl-[acyl-carrier protein]. (3R)-3-Hydroxyhexanoyl-[acyl-carrier protein] + NADP+ <=> 3-Oxohexanoyl-[acp] + NADPH + H+ (R04953, EC 2.3.1.85, 1.1.1.-). Catalysed by fatty acid synthase, animal type: FASN; carbonyl reductase 4 / 3-oxoacyl-[acyl-carrier protein] reductase beta subunit: CBR4.
Step 7: (3R)-3-Hydroxyhexanoyl-[acyl-carrier protein] <=> trans-Hex-2-enoyl-[acp]. (3R)-3-Hydroxyhexanoyl-[acyl-carrier protein] <=> trans-Hex-2-enoyl-[acp] + H2O (R04954, EC 2.3.1.85, 4.2.1.-). Catalysed by fatty acid synthase, animal type: FASN; 3-hydroxyacyl-thioester dehydratase, animal type: RPP14.
Step 8: trans-Hex-2-enoyl-[acp] <=> Hexanoyl-[acp]. Hexanoyl-[acp] + NADP+ <=> trans-Hex-2-enoyl-[acp] + NADPH + H+ (R04956, EC 2.3.1.85, 1.3.1.-). Catalysed by fatty acid synthase, animal type: FASN; mitochondrial enoyl-[acyl-carrier protein] reductase / trans-2-enoyl-CoA reductase: MECR.
Step 9: Hexanoyl-[acp] + Malonyl-[acyl-carrier protein] => 3-Oxooctanoyl-[acp]. Hexanoyl-[acp] + Malonyl-[acyl-carrier protein] <=> 3-Oxooctanoyl-[acp] + CO2 + Acyl-carrier protein (R04957, EC 2.3.1.179, 2.3.1.85). Catalysed by fatty acid synthase, animal type: FASN; 3-oxoacyl-[acyl-carrier-protein] synthase II: OXSM.
Step 10: 3-Oxooctanoyl-[acp] <=> (3R)-3-Hydroxyoctanoyl-[acyl-carrier protein]. (3R)-3-Hydroxyoctanoyl-[acyl-carrier protein] + NADP+ <=> 3-Oxooctanoyl-[acp] + NADPH + H+ (R04536, EC 2.3.1.85, 1.1.1.-). Catalysed by fatty acid synthase, animal type: FASN; carbonyl reductase 4 / 3-oxoacyl-[acyl-carrier protein] reductase beta subunit: CBR4.
Step 11: (3R)-3-Hydroxyoctanoyl-[acyl-carrier protein] <=> trans-Oct-2-enoyl-[acp]. (3R)-3-Hydroxyoctanoyl-[acyl-carrier protein] <=> trans-Oct-2-enoyl-[acp] + H2O (R04537, EC 2.3.1.85, 4.2.1.-). Catalysed by fatty acid synthase, animal type: FASN; 3-hydroxyacyl-thioester dehydratase, animal type: RPP14.
Step 12: trans-Oct-2-enoyl-[acp] <=> Octanoyl-[acp]. Octanoyl-[acp] + NADP+ <=> trans-Oct-2-enoyl-[acp] + NADPH + H+ (R04959, EC 2.3.1.85, 1.3.1.-). Catalysed by fatty acid synthase, animal type: FASN; mitochondrial enoyl-[acyl-carrier protein] reductase / trans-2-enoyl-CoA reductase: MECR.
Step 13: Octanoyl-[acp] + Malonyl-[acyl-carrier protein] => 3-Oxodecanoyl-[acp]. Octanoyl-[acp] + Malonyl-[acyl-carrier protein] <=> 3-Oxodecanoyl-[acp] + CO2 + Acyl-carrier protein (R04960, EC 2.3.1.179, 2.3.1.85). Catalysed by fatty acid synthase, animal type: FASN; 3-oxoacyl-[acyl-carrier-protein] synthase II: OXSM.
Step 14: 3-Oxodecanoyl-[acp] <=> (3R)-3-Hydroxydecanoyl-[acyl-carrier protein]. (3R)-3-Hydroxydecanoyl-[acyl-carrier protein] + NADP+ <=> 3-Oxodecanoyl-[acp] + NADPH (R04534, EC 2.3.1.85, 1.1.1.-). Catalysed by fatty acid synthase, animal type: FASN; carbonyl reductase 4 / 3-oxoacyl-[acyl-carrier protein] reductase beta subunit: CBR4.
Step 15: (3R)-3-Hydroxydecanoyl-[acyl-carrier protein] <=> trans-Dec-2-enoyl-[acp]. (3R)-3-Hydroxydecanoyl-[acyl-carrier protein] <=> trans-Dec-2-enoyl-[acp] + H2O (R04535, EC 2.3.1.85, 4.2.1.-). Catalysed by fatty acid synthase, animal type: FASN; 3-hydroxyacyl-thioester dehydratase, animal type: RPP14.
Step 16: trans-Dec-2-enoyl-[acp] <=> Decanoyl-[acp]. Decanoyl-[acp] + NADP+ <=> trans-Dec-2-enoyl-[acp] + NADPH + H+ (R04962, EC 2.3.1.85, 1.3.1.-). Catalysed by fatty acid synthase, animal type: FASN; mitochondrial enoyl-[acyl-carrier protein] reductase / trans-2-enoyl-CoA reductase: MECR.
Step 17: Decanoyl-[acp] + Malonyl-[acyl-carrier protein] => 3-Oxododecanoyl-[acp]. Decanoyl-[acp] + Malonyl-[acyl-carrier protein] <=> 3-Oxododecanoyl-[acp] + CO2 + Acyl-carrier protein (R04963, EC 2.3.1.179, 2.3.1.85). Catalysed by fatty acid synthase, animal type: FASN; 3-oxoacyl-[acyl-carrier-protein] synthase II: OXSM.
Step 18: 3-Oxododecanoyl-[acp] <=> (3R)-3-Hydroxydodecanoyl-[acyl-carrier protein]. (3R)-3-Hydroxydodecanoyl-[acyl-carrier protein] + NADP+ <=> 3-Oxododecanoyl-[acp] + NADPH + H+ (R04964, EC 2.3.1.85, 1.1.1.-). Catalysed by fatty acid synthase, animal type: FASN; carbonyl reductase 4 / 3-oxoacyl-[acyl-carrier protein] reductase beta subunit: CBR4.
Step 19: (3R)-3-Hydroxydodecanoyl-[acyl-carrier protein] <=> trans-Dodec-2-enoyl-[acp]. (3R)-3-Hydroxydodecanoyl-[acyl-carrier protein] <=> trans-Dodec-2-enoyl-[acp] + H2O (R04965, EC 2.3.1.85, 4.2.1.-). Catalysed by fatty acid synthase, animal type: FASN; 3-hydroxyacyl-thioester dehydratase, animal type: RPP14.
Step 20: trans-Dodec-2-enoyl-[acp] <=> Dodecanoyl-[acyl-carrier protein]. Dodecanoyl-[acyl-carrier protein] + NADP+ <=> trans-Dodec-2-enoyl-[acp] + NADPH + H+ (R04725, EC 2.3.1.85, 1.3.1.-). Catalysed by fatty acid synthase, animal type: FASN; mitochondrial enoyl-[acyl-carrier protein] reductase / trans-2-enoyl-CoA reductase: MECR.
Step 21: Dodecanoyl-[acyl-carrier protein] + Malonyl-[acyl-carrier protein] => 3-Oxotetradecanoyl-[acp]. Dodecanoyl-[acyl-carrier protein] + Malonyl-[acyl-carrier protein] <=> 3-Oxotetradecanoyl-[acp] + CO2 + Acyl-carrier protein (R04726, EC 2.3.1.179, 2.3.1.85). Catalysed by fatty acid synthase, animal type: FASN; 3-oxoacyl-[acyl-carrier-protein] synthase II: OXSM.
Step 22: 3-Oxotetradecanoyl-[acp] <=> (3R)-3-Hydroxytetradecanoyl-[acyl-carrier protein]. (3R)-3-Hydroxytetradecanoyl-[acyl-carrier protein] + NADP+ <=> 3-Oxotetradecanoyl-[acp] + NADPH + H+ (R04566, EC 2.3.1.85, 1.1.1.-). Catalysed by fatty acid synthase, animal type: FASN; carbonyl reductase 4 / 3-oxoacyl-[acyl-carrier protein] reductase beta subunit: CBR4.
Step 23: (3R)-3-Hydroxytetradecanoyl-[acyl-carrier protein] <=> trans-Tetradec-2-enoyl-[acp]. (3R)-3-Hydroxytetradecanoyl-[acyl-carrier protein] <=> trans-Tetradec-2-enoyl-[acp] + H2O (R04568, EC 2.3.1.85, 4.2.1.-). Catalysed by fatty acid synthase, animal type: FASN; 3-hydroxyacyl-thioester dehydratase, animal type: RPP14.
Step 24: trans-Tetradec-2-enoyl-[acp] <=> Tetradecanoyl-[acp]. Tetradecanoyl-[acp] + NADP+ <=> trans-Tetradec-2-enoyl-[acp] + NADPH + H+ (R04967, EC 2.3.1.85, 1.3.1.-). Catalysed by fatty acid synthase, animal type: FASN; mitochondrial enoyl-[acyl-carrier protein] reductase / trans-2-enoyl-CoA reductase: MECR.
Step 25: Tetradecanoyl-[acp] + Malonyl-[acyl-carrier protein] => 3-Oxohexadecanoyl-[acp]. Tetradecanoyl-[acp] + Malonyl-[acyl-carrier protein] <=> 3-Oxohexadecanoyl-[acp] + CO2 + Acyl-carrier protein (R04968, EC 2.3.1.179, 2.3.1.85). Catalysed by fatty acid synthase, animal type: FASN; 3-oxoacyl-[acyl-carrier-protein] synthase II: OXSM.
Step 26: 3-Oxohexadecanoyl-[acp] <=> (3R)-3-Hydroxypalmitoyl-[acyl-carrier protein]. (3R)-3-Hydroxypalmitoyl-[acyl-carrier protein] + NADP+ <=> 3-Oxohexadecanoyl-[acp] + NADPH + H+ (R04543, EC 2.3.1.85, 1.1.1.-). Catalysed by fatty acid synthase, animal type: FASN; carbonyl reductase 4 / 3-oxoacyl-[acyl-carrier protein] reductase beta subunit: CBR4.
Step 27: (3R)-3-Hydroxypalmitoyl-[acyl-carrier protein] <=> trans-Hexadec-2-enoyl-[acp]. (3R)-3-Hydroxypalmitoyl-[acyl-carrier protein] <=> trans-Hexadec-2-enoyl-[acp] + H2O (R04544, EC 2.3.1.85, 4.2.1.-). Catalysed by fatty acid synthase, animal type: FASN; 3-hydroxyacyl-thioester dehydratase, animal type: RPP14.
Step 28: trans-Hexadec-2-enoyl-[acp] <=> Hexadecanoyl-[acp]. Hexadecanoyl-[acp] + NADP+ <=> trans-Hexadec-2-enoyl-[acp] + NADPH + H+ (R04970, EC 2.3.1.85, 1.3.1.-). Catalysed by fatty acid synthase, animal type: FASN; mitochondrial enoyl-[acyl-carrier protein] reductase / trans-2-enoyl-CoA reductase: MECR.

Reaction sequence 2:
Step 1: Acetyl-CoA <=> Malonyl-CoA. ATP + Acetyl-CoA + HCO3- <=> ADP + Orthophosphate + Malonyl-CoA (R00742, EC 6.4.1.2). Catalysed by acetyl-CoA carboxylase / biotin carboxylase 2: ACACB (105815036); acetyl-CoA carboxylase / biotin carboxylase 1: ACACA (105813836).
Step 2: Malonyl-CoA => Malonyl-[acyl-carrier protein]. Malonyl-CoA + Acyl-carrier protein <=> CoA + Malonyl-[acyl-carrier protein] (R01626, EC 2.3.1.39, 2.3.1.85). Catalysed by [acyl-carrier-protein] S-malonyltransferase: MCAT (105805145); fatty acid synthase, animal type: FASN.
Step 3: From the substrate of step 1: Acetyl-CoA => Acetyl-[acyl-carrier protein]. Acetyl-CoA + Acyl-carrier protein <=> CoA + Acetyl-[acyl-carrier protein] (R01624, EC 2.3.1.85). Catalysed by fatty acid synthase, animal type: FASN.
Step 4: Acetyl-[acyl-carrier protein] + Malonyl-[acyl-carrier protein] => Acetoacetyl-[acp]. Reaction R04355 (FASN, OXSM), as in step 1 of reaction sequence 1.

Further reactions:
- Hexadecanoic acid => Palmitoyl-CoA. ATP + Hexadecanoic acid + CoA <=> AMP + Palmitoyl-CoA + Diphosphate (R01280, EC 6.2.1.3). Catalysed by long-chain-fatty-acid---CoA ligase: ACSL5 (105826000), ACSL6 (105821014), ACSL3 (105808735), ACSL1 (105810102), ACSL4 (105811184); long-chain-fatty-acid---CoA ligase: ACSBG1 (105816459), ACSBG2 (105811850).
- Acyl-[acyl-carrier protein] + Malonyl-[acyl-carrier protein] => 3-Oxoacyl-[acyl-carrier protein]. Acyl-[acyl-carrier protein] + Malonyl-[acyl-carrier protein] <=> 3-Oxoacyl-[acyl-carrier protein] + CO2 + Acyl-carrier protein (R02768, EC 2.3.1.179). Catalysed by 3-oxoacyl-[acyl-carrier-protein] synthase II: OXSM.
- 3-Oxoacyl-[acyl-carrier protein] <=> (3R)-3-Hydroxyacyl-[acyl-carrier protein]. (3R)-3-Hydroxyacyl-[acyl-carrier protein] + NADP+ <=> 3-Oxoacyl-[acyl-carrier protein] + NADPH + H+ (R02767, EC 1.1.1.-). Catalysed by carbonyl reductase 4 / 3-oxoacyl-[acyl-carrier protein] reductase beta subunit: CBR4.
- (3R)-3-Hydroxyacyl-[acyl-carrier protein] <=> trans-2,3-Dehydroacyl-[acyl-carrier protein]. (3R)-3-Hydroxyacyl-[acyl-carrier protein] <=> trans-2,3-Dehydroacyl-[acyl-carrier protein] + H2O (R10208, EC 4.2.1.-). Catalysed by 3-hydroxyacyl-thioester dehydratase, animal type: RPP14.
- trans-2,3-Dehydroacyl-[acyl-carrier protein] <=> Acyl-[acyl-carrier protein]. Acyl-[acyl-carrier protein] + NADP+ <=> trans-2,3-Dehydroacyl-[acyl-carrier protein] + NADPH + H+ (R01404, EC 1.3.1.-). Catalysed by fatty acid synthase, animal type: FASN; mitochondrial enoyl-[acyl-carrier protein] reductase / trans-2-enoyl-CoA reductase: MECR.
- Hexadecanoyl-[acp] + Malonyl-[acyl-carrier protein] => 3-Oxostearoyl-[acp]. Hexadecanoyl-[acp] + Malonyl-[acyl-carrier protein] <=> 3-Oxostearoyl-[acp] + Acyl-carrier protein + CO2 (R07762, EC 2.3.1.179). Catalysed by 3-oxoacyl-[acyl-carrier-protein] synthase II: OXSM.
- Octanoyl-[acp] => Octanoic acid. Octanoyl-[acp] + H2O <=> Acyl-carrier protein + Octanoic acid (R08157, EC 3.1.2.21). Catalysed by medium-chain acyl-[acyl-carrier-protein] hydrolase: OLAH (105823702).
- Decanoyl-[acp] => Decanoic acid. Decanoyl-[acp] + H2O <=> Acyl-carrier protein + Decanoic acid (R08158, EC 3.1.2.21). Catalysed by medium-chain acyl-[acyl-carrier-protein] hydrolase: OLAH.
- Dodecanoyl-[acyl-carrier protein] => Dodecanoic acid. Dodecanoyl-[acyl-carrier protein] + H2O <=> Acyl-carrier protein + Dodecanoic acid (R04014, EC 3.1.2.21). Catalysed by medium-chain acyl-[acyl-carrier-protein] hydrolase: OLAH.
- Tetradecanoyl-[acp] => Tetradecanoic acid. Tetradecanoyl-[acp] + H2O <=> Acyl-carrier protein + Tetradecanoic acid (R08159, EC 3.1.2.14). Catalysed by fatty acid synthase, animal type: FASN.
- Hexadecanoyl-[acp] => Hexadecanoic acid. Hexadecanoyl-[acp] + H2O <=> Acyl-carrier protein + Hexadecanoic acid (R01706, EC 2.3.1.85). Catalysed by fatty acid synthase, animal type: FASN.
- Malonyl-CoA + Acetyl-CoA => Long-chain fatty acid. Acetyl-CoA + n Malonyl-CoA + 2n NADPH + 2n H+ <=> Long-chain fatty acid + n CO2 + 2n NADP+ + (n+1) CoA + n H2O (R05188, EC 2.3.1.85). Catalysed by fatty acid synthase, animal type: FASN.
- Long-chain fatty acid => Long-chain acyl-CoA. ATP + Long-chain fatty acid + CoA <=> AMP + Diphosphate + Long-chain acyl-CoA (R00390, EC 6.2.1.3). Catalysed by long-chain-fatty-acid---CoA ligase: ACSL5, ACSL6, ACSL3, ACSL1, ACSL4; long-chain-fatty-acid---CoA ligase: ACSBG1, ACSBG2.
- Malonate => Malonyl-CoA. ATP + Malonate + CoA <=> AMP + Diphosphate + Malonyl-CoA (R12300, EC 6.2.1.76, 6.2.1.-). Catalysed by malonyl-CoA/methylmalonyl-CoA synthetase: ACSF3 (105820652).
- Long-chain acyl-[acyl-carrier protein] => Long-chain fatty acid. Long-chain acyl-[acyl-carrier protein] + H2O <=> Acyl-carrier protein + Long-chain fatty acid (R12329, EC 3.1.2.21). Catalysed by medium-chain acyl-[acyl-carrier-protein] hydrolase: OLAH.

Other genes on the map:
- HSD17B8 (105821671): estradiol 17-beta-dehydrogenase 8 [K13370; EC 1.1.1.62, 1.1.1.239]

Compounds on the reference map, across all species:
Acetyl-CoA; Malonyl-CoA; Palmitoyl-CoA; Acyl-[acyl-carrier protein]; Acyl-carrier protein; Hexadecanoic acid; Malonate; Long-chain fatty acid; 3-Oxoacyl-[acyl-carrier protein]; trans-2,3-Dehydroacyl-[acyl-carrier protein]; (9Z)-Octadecenoic acid; Oleoyl-[acyl-carrier protein]; Malonyl-[acyl-carrier protein]; (3R)-3-Hydroxyacyl-[acyl-carrier protein]; Octadecanoic acid; Decanoic acid; Dodecanoic acid; Long-chain acyl-CoA; Acetyl-[acyl-carrier protein]; Octadecanoyl-[acyl-carrier protein]; cis-Dec-3-enoyl-[acp]; But-2-enoyl-[acyl-carrier protein]; (3R)-3-Hydroxybutanoyl-[acyl-carrier protein]; (3R)-3-Hydroxydecanoyl-[acyl-carrier protein]; (3R)-3-Hydroxyoctanoyl-[acyl-carrier protein]; (3R)-3-Hydroxypalmitoyl-[acyl-carrier protein]; (3R)-3-Hydroxytetradecanoyl-[acyl-carrier protein]; Dodecanoyl-[acyl-carrier protein]; Acetoacetyl-[acp]; Butyryl-[acp]; 3-Oxohexanoyl-[acp]; (3R)-3-Hydroxyhexanoyl-[acyl-carrier protein]; trans-Hex-2-enoyl-[acp]; Hexanoyl-[acp]; 3-Oxooctanoyl-[acp]; trans-Oct-2-enoyl-[acp]; Octanoyl-[acp]; 3-Oxodecanoyl-[acp]; trans-Dec-2-enoyl-[acp]; Decanoyl-[acp]; 3-Oxododecanoyl-[acp]; (3R)-3-Hydroxydodecanoyl-[acyl-carrier protein]; trans-Dodec-2-enoyl-[acp]; 3-Oxotetradecanoyl-[acp]; trans-Tetradec-2-enoyl-[acp]; Tetradecanoyl-[acp]; 3-Oxohexadecanoyl-[acp]; trans-Hexadec-2-enoyl-[acp]; Hexadecanoyl-[acp]; Octanoic acid; Tetradecanoic acid; (9Z)-Hexadecenoic acid; 3-Oxostearoyl-[acp]; (3R)-3-Hydroxyoctadecanoyl-[acyl-carrier protein]; (2E)-Octadecenoyl-[acp]; Hexadecenoyl-[acyl-carrier protein]; Long-chain acyl-[acyl-carrier protein]; n-7 Unsaturated acyl-[acyl-carrier protein]

Name of this pathway: Fatty acid biosynthesis - Propithecus coquereli (Coquerel's sifaka)
KEGG pathway pcoq00061
Class: Metabolism > Lipid metabolism

Modules complete in this genome:
- beta-Oxidation, acyl-CoA synthesis (M00086)
- Fatty acid biosynthesis, initiation (M00082)
- Fatty acid biosynthesis, elongation (M00083)
- Fatty acid biosynthesis in mitochondria, animals (M00873)

Related pathways:
- Citrate cycle (TCA cycle); Fatty acid elongation; Fatty acid degradation; beta-Alanine metabolism; Glycerolipid metabolism; Glycerophospholipid metabolism; Pyruvate metabolism; Lipoic acid metabolism
